UMP biosynthesis via de novo pathway in Halodesulfurarchaeum formicicum

Class: Pyrimidine metabolism. Proteins placed by automatic annotation (unreviewed entries).

Sub-pathway: (S)-dihydroorotate from bicarbonate
Step 1 of 3: carbamoyl-phosphate synthase (glutamine-hydrolyzing) (EC 6.3.5.5); glutaminase (EC 3.5.1.2). Genes: carA (HSR6_0280, A0A1D8S2B7)
  hydrogencarbonate + L-glutamine + 2 ATP + H2O = carbamoyl phosphate + L-glutamate + 2 ADP + phosphate + 2 H(+) [RHEA:18633]
  L-glutamine + H2O = L-glutamate + NH4(+) [RHEA:15889]
Step 1 of 3: carbamoyl-phosphate synthase (glutamine-hydrolyzing) (EC 6.3.5.5); carbamoyl-phosphate synthase (ammonia) (EC 6.3.4.16). Genes: carB (HSR6_0282, A0A1J1AA28)
  hydrogencarbonate + L-glutamine + 2 ATP + H2O = carbamoyl phosphate + L-glutamate + 2 ADP + phosphate + 2 H(+) [RHEA:18633]
  hydrogencarbonate + NH4(+) + 2 ATP = carbamoyl phosphate + 2 ADP + phosphate + 2 H(+) [RHEA:18029]
Step 2 of 3: aspartate carbamoyltransferase (EC 2.1.3.2). Genes: pyrB (HSR6_0589, A0A1D8S367)
  carbamoyl phosphate + L-aspartate = N-carbamoyl-L-aspartate + phosphate + H(+) [RHEA:20013]
Step 3 of 3: dihydroorotase (EC 3.5.2.3). Genes: pyrC (HSR6_1710, A0A1J1ADC3)
  (S)-dihydroorotate + H2O = N-carbamoyl-L-aspartate + H(+) [RHEA:24296]

Sub-pathway: orotate from (S)-dihydroorotate (quinone route)
Step 1 of 1: dihydroorotate dehydrogenase (quinone) (EC 1.3.5.2). Genes: pyrD (HSR6_0187, A0A1J1A974)
  (S)-dihydroorotate + a quinone = orotate + a quinol [RHEA:30187]

Sub-pathway: UMP from orotate
Step 1 of 2: orotate phosphoribosyltransferase (EC 2.4.2.10). Genes: pyrE (HSR6_0266, A0A1D8S2C7)
  orotidine 5'-phosphate + diphosphate = orotate + 5-phospho-alpha-D-ribose 1-diphosphate [RHEA:10380]
Step 2 of 2: orotidine-5'-phosphate decarboxylase (EC 4.1.1.23). Genes: pyrF (HSR6_0302, A0A1D8S2C4)
  orotidine 5'-phosphate + H(+) = UMP + CO2 [RHEA:11596]
